Succinyl-CoA degradation in Oryzias javanicus

Class: Ketone metabolism. Proteins placed by automatic annotation (unreviewed entries).

Sub-pathway: acetoacetyl-CoA from succinyl-CoA
Step 1 of 1: 3-oxoacid CoA-transferase (EC 2.8.3.5). Genes: OJAV_G00088040 (A0A3S2PJ55)
  a 3-oxo acid + succinyl-CoA = a 3-oxoacyl-CoA + succinate [RHEA:24564]
  acetoacetate + succinyl-CoA = acetoacetyl-CoA + succinate [RHEA:25480]
